Organism: Rhizobium pisi. Proteins placed by automatic annotation (unreviewed entries).

Sub-pathway: CMP-3-deoxy-D-manno-octulosonate from 3-deoxy-D-manno-octulosonate and CTP
Step 1 of 1: 3-deoxy-manno-octulosonate cytidylyltransferase (EC 2.7.7.38). Genes: kdsB (FHS26_003924, A0A3R9AI99)
  3-deoxy-alpha-D-manno-oct-2-ulosonate + CTP = CMP-3-deoxy-beta-D-manno-octulosonate + diphosphate [RHEA:23448]

Pathway: CMP-3-deoxy-D-manno-octulosonate biosynthesis (nucleotide-sugar biosynthesis) in Rhizobium pisi.
